MapMan bin: Cytoskeleton organisation > microtubular network > microtubule Tubulin heterodimer formation > gamma-Tubulin Ring Complex (gamma-TuRC) > gamma tubulin component TUG1
Species: Vanilla planifolia
Database: MapMan bin assignment (PLAZA 5.0)
Identifier: 20.1.2.1.1
Parent bin: Cytoskeleton organisation > microtubular network > microtubule Tubulin heterodimer formation > gamma-Tubulin Ring Complex (gamma-TuRC)

Genes assigned to this bin (1):
- HPP92_012797
